Wybutosine-tRNA(Phe) biosynthesis in Upupa epops

Class: tRNA modification. Proteins placed by automatic annotation (unreviewed entries).

Member: tRNA 4-demethylwyosine synthase (AdoMet-dependent) (EC 4.1.3.44). Genes: Tyw1 (UPUEPO_R13172, A0A7K6B8I6)
  N(1)-methylguanosine(37) in tRNA(Phe) + pyruvate + S-adenosyl-L-methionine = 4-demethylwyosine(37) in tRNA(Phe) + 5'-deoxyadenosine + L-methionine + CO2 + H2O [RHEA:36347]
Member: tRNA(Phe) 7-[(3-amino-3-carboxypropyl)-4-demethylwyosine(37)-N(4)]-methyltransferase (EC 2.1.1.282). Genes: Tyw3 (UPUEPO_R07661, A0A7K6AHS3)
  4-demethyl-7-[(3S)-3-amino-3-carboxypropyl]wyosine(37) in tRNA(Phe) + S-adenosyl-L-methionine = 7-[(3S)-3-amino-3-carboxypropyl]wyosine(37) in tRNA(Phe) + S-adenosyl-L-homocysteine + H(+) [RHEA:36635]
Member: tRNA(Phe) {7-[3-amino-3-(methoxycarbonyl)propyl]wyosine(37)-N}-methoxycarbonyltransferase (EC 2.3.1.231); tRNA(Phe) [7-(3-amino-3-carboxypropyl)wyosine(37)-O]-methyltransferase (EC 2.1.1.290). Genes: Lcmt2 (UPUEPO_R11986, A0A7K6BGD5)
  7-[(3S)-(3-amino-3-methoxycarbonyl)propyl]wyosine(37) in tRNA(Phe) + S-adenosyl-L-methionine + CO2 = wybutosine(37) in tRNA(Phe) + S-adenosyl-L-homocysteine + 2 H(+) [RHEA:37119]
  7-[(3S)-3-amino-3-carboxypropyl]wyosine(37) in tRNA(Phe) + S-adenosyl-L-methionine = 7-[(3S)-(3-amino-3-methoxycarbonyl)propyl]wyosine(37) in tRNA(Phe) + S-adenosyl-L-homocysteine [RHEA:36903]
